Organism: Ichthyophthirius multifiliis. Proteins placed by automatic annotation (unreviewed entries).

Sub-pathway: protoheme from protoporphyrin-IX
Step 1 of 1: protoporphyrin ferrochelatase (EC 4.98.1.1). Genes: IMG5_203170 (G0R697)
  heme b + 2 H(+) = protoporphyrin IX + Fe(2+) [RHEA:22584]

Pathway: protoheme biosynthesis (porphyrin-containing compound metabolism) in Ichthyophthirius multifiliis.
